A KEGG organism pathway
Organism: Borrelia parkeri (Prokaryotes > Bacteria > Spirochaetota > Borrelia)
Derived from the reference map by orthology, which does not show that the pathway is active here.

Reaction sequence 1:
(1) UMP <=> UDP. ATP + UMP <=> ADP + UDP (R00158, EC 2.7.4.22). Catalysed by uridylate kinase: X966_02895.
(2) UDP <=> UTP. ATP + UDP <=> ADP + UTP (R00156, EC 2.7.4.6). Catalysed by nucleoside-diphosphate kinase: X966_02340.
(3) UTP => CTP. ATP + UTP + Ammonia <=> ADP + Orthophosphate + CTP (R00571, EC 6.3.4.2). Catalysed by CTP synthase: pyrG (X966_02915). Alternatively: ATP + UTP + L-Glutamine + H2O <=> ADP + Orthophosphate + CTP + L-Glutamate (R00573, EC 6.3.4.2). Catalysed by CTP synthase: pyrG.
(4) CTP <=> CDP. ATP + CDP <=> ADP + CTP (R00570, EC 2.7.4.6). Catalysed by nucleoside-diphosphate kinase: X966_02340.

Further reactions:
dUDP <=> dUTP. ATP + dUDP <=> ADP + dUTP (R02331, EC 2.7.4.6). Catalysed by nucleoside-diphosphate kinase: X966_02340.
dTMP => dTDP. ATP + dTMP <=> ADP + dTDP (R02094, EC 2.7.4.9). Catalysed by dTMP kinase: X966_04080.
dTDP <=> dTTP. ATP + dTDP <=> ADP + dTTP (R02093, EC 2.7.4.6). Catalysed by nucleoside-diphosphate kinase: X966_02340.
Uridine => UMP. ATP + Uridine <=> ADP + UMP (R00964, EC 2.7.1.48). Catalysed by uridine kinase: X966_00075.
Uridine => UMP. UTP + Uridine <=> UDP + UMP (R00967). Catalysed by uridine kinase: X966_00075.
Uridine => UMP. GTP + Uridine <=> GDP + UMP (R00968, EC 2.7.1.48). Catalysed by uridine kinase: X966_00075.
Uridine => UMP. ITP + Uridine <=> IDP + UMP (R00970). Catalysed by uridine kinase: X966_00075.
Uridine => UMP. dGTP + Uridine <=> dGDP + UMP (R01880). Catalysed by uridine kinase: X966_00075.
Uridine => UMP. dTTP + Uridine <=> dTDP + UMP (R02097). Catalysed by uridine kinase: X966_00075.
Uridine => UMP. dCTP + Uridine <=> dCDP + UMP (R02327). Catalysed by uridine kinase: X966_00075.
Uridine => UMP. dUTP + Uridine <=> dUDP + UMP (R02332). Catalysed by uridine kinase: X966_00075.
dUMP => dUDP. ATP + dUMP <=> ADP + dUDP (R02098, EC 2.7.4.9). Catalysed by dTMP kinase: X966_04080.
Deoxyuridine => dUMP. ATP + Deoxyuridine <=> ADP + dUMP (R02099, EC 2.7.1.21). Catalysed by thymidine kinase: X966_04070.
Thymidine => dTMP. ATP + Thymidine <=> ADP + dTMP (R01567, EC 2.7.1.21). Catalysed by thymidine kinase: X966_04070.
dTTP => dTMP. dTTP + H2O <=> dTMP + Diphosphate (R11323, EC 3.6.1.-). Catalysed by nucleoside triphosphate pyrophosphatase: X966_00610.
UTP => UMP. UTP + H2O <=> UMP + Diphosphate (R00662, EC 3.6.1.-). Catalysed by nucleoside triphosphate pyrophosphatase: X966_00610.
CTP => CMP. CTP + H2O <=> CMP + Diphosphate (R00515, EC 3.6.1.-). Catalysed by nucleoside triphosphate pyrophosphatase: X966_00610.
Cytidine => CMP. ATP + Cytidine <=> ADP + CMP (R00513, EC 2.7.1.48). Catalysed by uridine kinase: X966_00075.
Cytidine => CMP. UTP + Cytidine <=> UDP + CMP (R00516). Catalysed by uridine kinase: X966_00075.
CMP <=> CDP. ATP + CMP <=> ADP + CDP (R00512, EC 2.7.4.25). Catalysed by CMP/dCMP kinase: cmk (X966_00635), X966_04215.
dCDP <=> dCTP. ATP + dCDP <=> ADP + dCTP (R02326, EC 2.7.4.6). Catalysed by nucleoside-diphosphate kinase: X966_02340.
dCMP <=> dCDP. ATP + dCMP <=> ADP + dCDP (R01665, EC 2.7.4.25). Catalysed by CMP/dCMP kinase: cmk, X966_04215.
2'-Deoxy-5-hydroxymethylcytidine-5'-diphosphate => 2'-Deoxy-5-hydroxymethylcytidine-5'-triphosphate. 2'-Deoxy-5-hydroxymethylcytidine-5'-diphosphate + ATP <=> 2'-Deoxy-5-hydroxymethylcytidine-5'-triphosphate + ADP (R00139, EC 2.7.4.6). Catalysed by nucleoside-diphosphate kinase: X966_02340.
Deoxycytidine => Deoxyuridine. Deoxycytidine + H2O <=> Deoxyuridine + Ammonia (R02485, EC 3.5.4.5). Catalysed by cytidine deaminase: X966_03135.
Cytidine => CMP. GTP + Cytidine <=> GDP + CMP (R00517, EC 2.7.1.48). Catalysed by uridine kinase: X966_00075.
Cytidine => CMP. dATP + Cytidine <=> dADP + CMP (R01548). Catalysed by uridine kinase: X966_00075.
Cytidine => Uridine. Cytidine + H2O <=> Uridine + Ammonia (R01878, EC 3.5.4.5). Catalysed by cytidine deaminase: X966_03135.
Cytidine => CMP. dGTP + Cytidine <=> dGDP + CMP (R02091). Catalysed by uridine kinase: X966_00075.
Cytidine => CMP. dCTP + Cytidine <=> dCDP + CMP (R02371). Catalysed by uridine kinase: X966_00075.
Cytidine => CMP. dUTP + Cytidine <=> dUDP + CMP (R02372). Catalysed by uridine kinase: X966_00075.
2',3'-Cyclic UMP => 3'-UMP. 2',3'-Cyclic UMP + H2O <=> 3'-UMP (R03538, EC 3.1.4.16). Catalysed by 2',3'-cyclic-nucleotide 2'-phosphodiesterase: X966_02550.
2',3'-Cyclic CMP => 3'-CMP. 2',3'-Cyclic CMP + H2O <=> 3'-CMP (R03929, EC 3.1.4.16). Catalysed by 2',3'-cyclic-nucleotide 2'-phosphodiesterase: X966_02550.

Name of this pathway: Pyrimidine metabolism - Borrelia parkeri
KEGG pathway bpak00240
Class: Metabolism > Nucleotide metabolism

Modules complete in this genome:
Pyrimidine ribonucleotide biosynthesis, UMP => UDP/UTP,CDP/CTP (M00052)
